Cellular respiration > pyruvate oxidation > mitochondrial pyruvate dehydrogenase complex > dihydrolipoamide dehydrogenase component E3
Setaria italica, MapMan bin assignment (PLAZA 5.0)

Identifier: 2.2.1.3
Parent bin: Cellular respiration > pyruvate oxidation > mitochondrial pyruvate dehydrogenase complex

Genes assigned to this bin (2):
- Seita.7G270500
- Seita.5G156300
